One subsystem of Path2Models BMID000000142467, a genome-scale metabolic model of Oryza sativa subsp. japonica: 10 reactions and 23 genes.
The model assigns no subsystems; reactions are grouped by the KEGG pathway of their KEGG reaction, so a group may be only a fragment of its pathway. Arrows are two-way because the pipeline did not curate directions.

reaction | equation | compartment | EC | gene rule | PMID
L-Glutamate:ammonia ligase (ADP-forming) | H(+) + L-glutamine zwitterion + ADP + phosphate <-> NH4(+) + ATP + L-glutamate | intracellular | 6.3.1.2 | Os02t0735200_01 or Os03t0223400_01 or Os03t0712800_02 or Os04t0659100_01 | -
L-Glutamate:NADP+ oxidoreductase (transaminating) | H(+) + 2-oxoglutarate + L-glutamine zwitterion + NADPH <-> NADP(+) + 2 L-glutamate | intracellular | 1.4.1.13 | Os01t0682001_01 or Os01t0558200_01 or Os02t0650900_01 or Os03t0794500_01 or Os04t0543900_02 | -
L-glutamate:NAD+ oxidoreductase (transaminating) | H(+) + NADH(2-) + 2-oxoglutarate + L-glutamine zwitterion <-> NAD(+) + 2 L-glutamate | intracellular | 1.4.1.14 | Os01t0682001_01 or Os01t0558200_01 or Os02t0650900_01 or Os03t0794500_01 or Os04t0543900_02 | -
L-glutamate:NAD+ oxidoreductase (deaminating) | H2O + NAD(+) + L-glutamate <-> H(+) + NADH(2-) + NH4(+) + 2-oxoglutarate | intracellular | 1.4.1.2, 1.4.1.3, 1.4.1.4 | Os02t0650900_01 or Os03t0794500_01 or Os04t0543900_02 or Os01t0558200_01 or Os01t0682001_01 | -
L-Glutamate:NADP+ oxidoreductase (deaminating) | H2O + NADP(+) + L-glutamate <-> H(+) + NH4(+) + 2-oxoglutarate + NADPH | intracellular | 1.4.1.13, 1.4.1.2, 1.4.1.3, 1.4.1.4 | Os02t0650900_01 or Os03t0794500_01 or Os04t0543900_02 or Os01t0558200_01 or Os01t0682001_01 | -
L-glutamate:ferredoxin oxidoreductase (transaminating) | 2 H(+) + 2 reduced ferredoxin + 2-oxoglutarate + L-glutamine zwitterion <-> 2 oxidized ferredoxin + 2 L-glutamate | intracellular | 1.4.7.1 | Os07t0658400_02 | -
Ammonia:ferredoxin oxidoreductase | 7 H(+) + nitrite + 6 reduced ferredoxin <-> NH4(+) + 6 oxidized ferredoxin + 2 H2O | intracellular | 1.7.7.1 | Os01t0357100_01 | -
Formamide amidohydrolase | formamide + H2O <-> NH4(+) + formate | intracellular | 3.5.1.49 | Os01t0764900_01 | -
carbonate hydro-lyase (carbon-dioxide-forming) | H(+) + bicarbonate <-> CO(2) + H2O | intracellular | 1.6.5.4, 4.2.1.1 | Os01t0639900_01 or Os02t0533300_01 or Os04t0412500_01 or Os08t0423500_00 or Os08t0423600_00 or Os08t0424100_00 or Os08t0470200_02 or Os09t0464000_01 or Os11t0153200_01 or Os12t0153500_01 | -
Cyanate C-N-lyase | H(+) + CO(2) + carbamate <-> H(+) + isocyanic acid + bicarbonate | intracellular | 4.2.1.104 | Os10t0471300_01 | -

Genes: Os01t0682001_01, Os01t0558200_01, Os02t0650900_01, Os03t0794500_01, Os04t0543900_02, Os02t0735200_01, Os03t0223400_01, Os03t0712800_02, Os04t0659100_01, Os01t0764900_01, Os07t0658400_02, Os01t0357100_01, Os01t0639900_01, Os02t0533300_01, Os04t0412500_01, Os08t0423500_00, Os08t0423600_00, Os08t0424100_00, Os08t0470200_02, Os09t0464000_01, Os11t0153200_01, Os12t0153500_01, Os10t0471300_01

Subsystem: Nitrogen metabolism